AGORA2 Lactobacillus ingluviei str Autruche 4: Tyrosine metabolism
Organism: Lactobacillus ingluviei str Autruche 4
3 reactions and 7 genes.
Reactions are grouped by the subsystem they have in other AGORA2 strains.

- NAD+ + Prephenate → 3-(4-hydroxyphenyl)pyruvate + CO2 + NADH in the cytoplasm. prephenate dehydrogenase (EC 1.3.1.12), encoded by BN54_RS05310. MetaNetX MNXR4402.
- 2-Oxoglutarate + L-tyrosine ⇌ 3-(4-hydroxyphenyl)pyruvate + L-glutamate in the cytoplasm. Tyrosine Transaminase (EC 2.6.1.1, 2.6.1.5, 2.6.1.57, 2.6.1.9), encoded by BN54_RS01295 or BN54_RS00555 or BN54_RS07695 or BN54_RS01780 or BN54_RS05850 or BN54_RS01310. KEGG R00734; MetaNetX MNXR105000.
- NADP+ + Prephenate → 3-(4-hydroxyphenyl)pyruvate + CO2 + NADPH in the cytoplasm. PrephenateNADP+ oxidoreductase(decarboxylating) (EC 1.3.1.13), encoded by BN54_RS05310. MetaNetX MNXR4403.